MapMan bin: Protein modification > glycosylation > N-linked glycosylation > dolichol-phosphate-linked oligosaccharide precursor assembly > ALG13-ALG14 UDP-N-acetylglucosamine transferase heterodimer > membrane-anchor component ALG14
Species: Lactuca sativa
Database: MapMan bin assignment (PLAZA 5.0)
Identifier: 18.1.1.4.2.2
Parent bin: Protein modification > glycosylation > N-linked glycosylation > dolichol-phosphate-linked oligosaccharide precursor assembly > ALG13-ALG14 UDP-N-acetylglucosamine transferase heterodimer

Genes assigned to this bin (1):
- Lsat_1_v5_gn_0_21141
